MapMan bin: Lipid metabolism > lipid degradation > fatty acid degradation > glyoxylate cycle
Species: Solanum lycopersicum
Database: MapMan bin assignment (PLAZA 5.0)
Identifier: 5.7.3.6
Parent bin: Lipid metabolism > lipid degradation > fatty acid degradation
Child terms with annotated genes: Lipid metabolism > lipid degradation > fatty acid degradation > glyoxylate cycle > citrate synthase (2); Lipid metabolism > lipid degradation > fatty acid degradation > glyoxylate cycle > aconitase (2); Lipid metabolism > lipid degradation > fatty acid degradation > glyoxylate cycle > isocitrate lyase (1); Lipid metabolism > lipid degradation > fatty acid degradation > glyoxylate cycle > malate synthase (2); Lipid metabolism > lipid degradation > fatty acid degradation > glyoxylate cycle > peroxisomal NAD-dependent malate dehydrogenase (2); Lipid metabolism > lipid degradation > fatty acid degradation > glyoxylate cycle > acetate-malate shunt (2)

Lipid metabolism > lipid degradation > fatty acid degradation > glyoxylate cycle > citrate synthase (2):
- LOC101260902 (citrate synthase, glyoxysomal)
- LOC101258079 (citrate synthase 3, peroxisomal-like)

Lipid metabolism > lipid degradation > fatty acid degradation > glyoxylate cycle > aconitase (2):
LOC101248455, LOC101254008

Lipid metabolism > lipid degradation > fatty acid degradation > glyoxylate cycle > isocitrate lyase (1):
LOC544276

Lipid metabolism > lipid degradation > fatty acid degradation > glyoxylate cycle > malate synthase (2):
- LOC101263993 (malate synthase, glyoxysomal)
- LOC101267103 (malate synthase, glyoxysomal)

Lipid metabolism > lipid degradation > fatty acid degradation > glyoxylate cycle > peroxisomal NAD-dependent malate dehydrogenase (2):
- LOC101249428 (malate dehydrogenase, glyoxysomal)
- gMDH (glyoxisomal malate dehydrogenase)

Lipid metabolism > lipid degradation > fatty acid degradation > glyoxylate cycle > acetate-malate shunt (2):
LOC101259973 LOC101265715
